Trehalose biosynthesis I

Organism: Vigna angularis
Source: Plant Reactome R-VAN-1119516; GO: trehalose biosynthetic process (GO:0005992)

Inferred computationally, by protein orthology, from the curated rice pathway; names of forms and residue numbers follow that pathway's proteins.

Part of: Carbohydrate metabolism

Steps in order:

Step 1: alpha,alpha-trehalose-phosphate synthase (UDP-forming)
Reaction: G6P + UDP-Glc -> UDP + αα-T6P + H+
Takes place in: cytosol
Catalyst: alpha,alpha-trehalose-phosphate synthase (UDP-forming), alpha,alpha-trehalose-phosphate synthase (UDP-forming) activity (EC 2.4.1.15)
Where:
  G6P = alpha-D-glucose 6-phosphate(2-)
  UDP-Glc = UDP-alpha-D-glucose(2-)
  αα-T6P = alpha,alpha-trehalose 6-phosphate
  alpha,alpha-trehalose-phosphate synthase (UDP-forming) = any of LOC108335753, Homologues of trehalose-6-phosphate synthase (LOC_OS05G44210.1), Homologues of trehalose-6-phosphate synthase (LOC_OS09G20990.1), LOC108321567
  Homologues of trehalose-6-phosphate synthase (LOC_OS05G44210.1) = any of LR48_Vigan08g036000, LR48_Vigan08g036100
  Homologues of trehalose-6-phosphate synthase (LOC_OS09G20990.1) = any of LOC108321449, LOC108332023, LR48_Vigan06g097500
Leads to: step 2

Step 2: Trehalose-phosphatase
Reaction: αα-T6P + H2O -> alpha,alpha'-trehalose + Pi
Takes place in: cytosol
Catalyst: Homologues of trehalose-phosphatase (LOC_Os10g40550), trehalose-phosphatase activity (EC 3.1.3.12)
Where:
  Homologues of trehalose-phosphatase (LOC_Os10g40550) = any of LR48_Vigan27s000800, LR48_Vigan08g211500

Participating genes (9): LOC108321449, LOC108321567, LOC108332023, LOC108335753, LR48_Vigan06g097500, LR48_Vigan08g036000, LR48_Vigan08g036100, LR48_Vigan08g211500, LR48_Vigan27s000800